Organism: Marchantia polymorpha
Source: MapMan bin assignment (PLAZA 5.0)

Genes assigned to this bin (1):
- Mapoly0013s0005

MapMan bin: Protein homeostasis > ubiquitin-proteasome system > 26S proteasome > regulation > regulatory protein (PTRE1)
Identifier: 19.2.5.3.1
Parent bin: Protein homeostasis > ubiquitin-proteasome system > 26S proteasome > regulation
